Organism: Erythrobacter neustonensis. Proteins placed by automatic annotation (unreviewed entries).

Member: glucose-1-phosphate adenylyltransferase (EC 2.7.7.27). Genes: glgC (A9D12_07150, A0A192D4D9)
  alpha-D-glucose 1-phosphate + ATP + H(+) = ADP-alpha-D-glucose + diphosphate [RHEA:12120]
Member: starch synthase (EC 2.4.1.21). Genes: glgA (A9D12_07155, A0A192D2P8)
  [(1->4)-alpha-D-glucosyl](n) + ADP-alpha-D-glucose = [(1->4)-alpha-D-glucosyl](n+1) + ADP + H(+) [RHEA:18189]
Other members. Genes: glgB (A9D12_07145, A0A192D412)

Pathway: glycogen biosynthesis (glycan biosynthesis) in Erythrobacter neustonensis.
